A KEGG organism pathway
Organism: Moellerella wisconsensis (Prokaryotes > Bacteria > Enterobacteria > Moellerella)
Genes are placed on KEGG's reference pathway by orthology. The organism may not use every step.

Reaction sequence 1 (genes listed for only part of it):
Step 1: Sulfur-carrier protein => Adenylyl-[sulfur-carrier protein]. Sulfur-carrier protein + ATP <=> Adenylyl-[sulfur-carrier protein] + Diphosphate (R07459, EC 2.7.7.73). Catalysed by sulfur carrier protein ThiS adenylyltransferase: MNY66_01320.
Step 2: Adenylyl-[sulfur-carrier protein] => Thiocarboxy-[sulfur-carrier protein]. [Enzyme]-S-sulfanylcysteine + Adenylyl-[sulfur-carrier protein] + Reduced acceptor <=> AMP + Thiocarboxy-[sulfur-carrier protein] + [Enzyme]-cysteine + Acceptor (R07461, EC 2.8.1.4). Catalysed by tRNA uracil 4-sulfurtransferase: thiI (MNY66_12995).
Step 3: New starting compound: L-Tyrosine => Iminoglycine. L-Tyrosine + S-Adenosyl-L-methionine + Reduced acceptor <=> Iminoglycine + 4-Cresol + 5'-Deoxyadenosine + L-Methionine + Acceptor (R10246, EC 4.1.99.19). Catalysed by 2-iminoacetate synthase: thiH (MNY66_01305).
Step 4: 1-Deoxy-D-xylulose 5-phosphate + Iminoglycine + Thiocarboxy-[sulfur-carrier protein] => 2-[(2R,5Z)-2-Carboxy-4-methylthiazol-5(2H)-ylidene]ethyl phosphate. 1-Deoxy-D-xylulose 5-phosphate + Iminoglycine + Thiocarboxy-[sulfur-carrier protein] <=> 2-[(2R,5Z)-2-Carboxy-4-methylthiazol-5(2H)-ylidene]ethyl phosphate + Sulfur-carrier protein + 2 H2O (R10247, EC 2.8.1.10). Catalysed by thiazole synthase: MNY66_01310.
Step 5: 2-[(2R,5Z)-2-Carboxy-4-methylthiazol-5(2H)-ylidene]ethyl phosphate => 2-(2-Carboxy-4-methylthiazol-5-yl)ethyl phosphate. Reaction R09977. No gene is listed for this step.
Step 6: New starting compound: Aminoimidazole ribotide => 4-Amino-2-methyl-5-(phosphooxymethyl)pyrimidine. Aminoimidazole ribotide + S-Adenosyl-L-methionine <=> 4-Amino-2-methyl-5-(phosphooxymethyl)pyrimidine + 5'-Deoxyadenosine + L-Methionine + Formate + CO (R03472, EC 4.1.99.17). Catalysed by phosphomethylpyrimidine synthase: thiC (MNY66_01330).
Step 7: 4-Amino-2-methyl-5-(phosphooxymethyl)pyrimidine => 4-Amino-5-hydroxymethyl-2-methylpyrimidine diphosphate. ATP + 4-Amino-2-methyl-5-(phosphooxymethyl)pyrimidine <=> ADP + 4-Amino-5-hydroxymethyl-2-methylpyrimidine diphosphate (R04509, EC 2.7.4.7). Catalysed by hydroxymethylpyrimidine/phosphomethylpyrimidine kinase: thiD (MNY66_09025).
Step 8: 4-Amino-5-hydroxymethyl-2-methylpyrimidine diphosphate + 2-(2-Carboxy-4-methylthiazol-5-yl)ethyl phosphate => Thiamin monophosphate. 4-Amino-5-hydroxymethyl-2-methylpyrimidine diphosphate + 2-(2-Carboxy-4-methylthiazol-5-yl)ethyl phosphate <=> Thiamin monophosphate + Diphosphate + CO2 (R10712, EC 2.5.1.3). Catalysed by thiamine-phosphate pyrophosphorylase: thiE (MNY66_01325).
Step 9: Thiamin monophosphate => Thiamin diphosphate. ATP + Thiamin monophosphate <=> ADP + Thiamin diphosphate (R00617, EC 2.7.4.16). Catalysed by thiamine-monophosphate kinase: thiL (MNY66_13020).

Reaction sequence 2 (genes listed for only part of it):
Step 1: 5-(2-Hydroxyethyl)-4-methylthiazole => 4-Methyl-5-(2-phosphooxyethyl)thiazole. Reaction R04448. No gene is listed for this step.
Step 2: New starting compound: 4-Amino-5-hydroxymethyl-2-methylpyrimidine => 4-Amino-2-methyl-5-(phosphooxymethyl)pyrimidine. ATP + 4-Amino-5-hydroxymethyl-2-methylpyrimidine <=> ADP + 4-Amino-2-methyl-5-(phosphooxymethyl)pyrimidine (R03471, EC 2.7.1.49). Catalysed by hydroxymethylpyrimidine/phosphomethylpyrimidine kinase: thiD.
Step 3: 4-Amino-2-methyl-5-(phosphooxymethyl)pyrimidine => 4-Amino-5-hydroxymethyl-2-methylpyrimidine diphosphate. Reaction R04509 (thiD), as in step 7 of reaction sequence 1.
Step 4: 4-Amino-5-hydroxymethyl-2-methylpyrimidine diphosphate + 4-Methyl-5-(2-phosphooxyethyl)thiazole => Thiamin monophosphate. 4-Amino-5-hydroxymethyl-2-methylpyrimidine diphosphate + 4-Methyl-5-(2-phosphooxyethyl)thiazole <=> Diphosphate + Thiamin monophosphate (R03223, EC 2.5.1.3). Catalysed by thiamine-phosphate pyrophosphorylase: thiE.

Further reactions:
* Thiamin monophosphate => Thiamine. Thiamin monophosphate + H2O <=> Thiamine + Orthophosphate (R02135, EC 3.1.3.1, 3.1.3.100). Catalysed by alkaline phosphatase: phoA (MNY66_13415); ribosome biogenesis GTPase / thiamine phosphate phosphatase: rsgA (MNY66_14620).
* Thiamin diphosphate => Thiamin monophosphate. Thiamin diphosphate + H2O <=> Thiamin monophosphate + Orthophosphate (R00615, EC 3.6.1.-). Catalysed by ribosome biogenesis GTPase / thiamine phosphate phosphatase: rsgA.
* Thiamin diphosphate => Thiamin triphosphate. Thiamin diphosphate + ADP <=> Thiamin triphosphate + AMP (R11319, EC 2.7.4.3). Catalysed by adenylate kinase: adk (MNY66_12335).
* Thiamine => Thiamin monophosphate. ATP + Thiamine <=> ADP + Thiamin monophosphate (R02134, EC 2.7.1.89). Catalysed by thiamine kinase: MNY66_09345.
* D-Glyceraldehyde 3-phosphate + Pyruvate => 1-Deoxy-D-xylulose 5-phosphate. Pyruvate + D-Glyceraldehyde 3-phosphate <=> 1-Deoxy-D-xylulose 5-phosphate + CO2 (R05636, EC 2.2.1.7). Catalysed by 1-deoxy-D-xylulose-5-phosphate synthase: dxs (MNY66_13010).
* [Enzyme]-cysteine + L-Cysteine => [Enzyme]-S-sulfanylcysteine. [Enzyme]-cysteine + L-Cysteine <=> [Enzyme]-S-sulfanylcysteine + L-Alanine (R07460, EC 2.8.1.7). Catalysed by cysteine desulfurase: MNY66_10415.

The pathway described above: Thiamine metabolism - Moellerella wisconsensis
KEGG pathway mwi00730
Class: Metabolism > Metabolism of cofactors and vitamins

Modules complete in this genome:
* Thiamine biosynthesis, prokaryotes, AIR (+ DXP/tyrosine) => TMP/TPP (M00127)
